Amino acid metabolism > biosynthesis > pyruvate family
Populus trichocarpa, MapMan bin assignment (PLAZA 5.0)

Identifier: 4.1.3
Parent bin: Amino acid metabolism > biosynthesis
Child terms with annotated genes: Amino acid metabolism > biosynthesis > pyruvate family > alanine (2); Amino acid metabolism > biosynthesis > pyruvate family > pyruvate-derived amino acids (18)

Amino acid metabolism > biosynthesis > pyruvate family > alanine (2):
- LOC18094672 (alanine aminotransferase 1, mitochondrial)
- LOC7461955 (alanine aminotransferase 2)

Amino acid metabolism > biosynthesis > pyruvate family > pyruvate-derived amino acids (18):
- LOC18097473 (ketol-acid reductoisomerase, chloroplastic)
- LOC18102075 (branched-chain-amino-acid aminotransferase 6)
- LOC18103025 (ketol-acid reductoisomerase, chloroplastic)
- LOC7454722 (acetolactate synthase 2, chloroplastic)
- LOC7459934 (acetolactate synthase small subunit 2, chloroplastic)
- LOC7460521 (dihydroxy-acid dehydratase, chloroplastic)
- LOC7462122 (acetolactate synthase small subunit 1, chloroplastic)
- LOC7464592 (acetolactate synthase small subunit 1, chloroplastic)
- LOC7465501 (3-isopropylmalate dehydratase small subunit 1)
- LOC7465551 (branched-chain amino acid aminotransferase 2, chloroplastic)
- LOC7467241 (branched-chain-amino-acid aminotransferase 2, chloroplastic)
- LOC7469663 (branched-chain-amino-acid aminotransferase 6)
- LOC7470567 (3-isopropylmalate dehydrogenase, chloroplastic)
- LOC7475426 (3-isopropylmalate dehydratase large subunit, chloroplastic)
- LOC7478279 (dihydroxy-acid dehydratase, chloroplastic)
- LOC7480903 (myosin-6)
- LOC7484477 (acetolactate synthase 2, chloroplastic)
- LOC7486329 (2-isopropylmalate synthase 1, chloroplastic)
